Organism: Streptomyces tubercidicus. Proteins placed by automatic annotation (unreviewed entries).

Member: phosphatidylglycerol--prolipoprotein diacylglyceryl transferase (EC 2.5.1.145). Genes: lgt (Stube_51720, A0A640UXB0)
  L-cysteinyl-[prolipoprotein] + a 1,2-diacyl-sn-glycero-3-phospho-(1'-sn-glycerol) = an S-1,2-diacyl-sn-glyceryl-L-cysteinyl-[prolipoprotein] + sn-glycerol 1-phosphate + H(+) [RHEA:56712]

Pathway: lipoprotein biosynthesis (diacylglyceryl transfer) (protein modification) in Streptomyces tubercidicus.
